Pathway: Fluorobenzoate degradation - Acinetobacter lactucae
KEGG pathway alc00364
Organism: Acinetobacter lactucae (Prokaryotes > Bacteria > other Gammaproteobacteria > Acinetobacter)
Projected from a reference pathway through KEGG orthologs, so not all of it need apply to this organism.
Class: Metabolism > Xenobiotics biodegradation and metabolism

Reactions:
- 2-Bromomaleylacetate => 2-Maleylacetate. 2-Bromomaleylacetate + NADH + H+ <=> 2-Maleylacetate + NAD+ + Bromide (R07781, EC 1.3.1.32). Catalysed by maleylacetate reductase: OTEC02_08740.
- 2-Fluorobenzoate => 2-Fluorocyclohexadiene-cis,cis-1,2-diol-1-carboxylate. 2-Fluorobenzoate + NADH + H+ + Oxygen <=> 2-Fluorocyclohexadiene-cis,cis-1,2-diol-1-carboxylate + NAD+ (R08100, EC 1.14.12.10). Catalysed by benzoate/toluate 1,2-dioxygenase subunit alpha: OTEC02_12985; benzoate/toluate 1,2-dioxygenase reductase component: OTEC02_12995.
- 2-Fluorobenzoate => 6-Fluorocyclohexadiene-cis,cis-1,2-diol-1-carboxylate. 2-Fluorobenzoate + NADH + H+ + Oxygen <=> 6-Fluorocyclohexadiene-cis,cis-1,2-diol-1-carboxylate + NAD+ (R08101, EC 1.14.12.10). Catalysed by benzoate/toluate 1,2-dioxygenase subunit alpha: OTEC02_12985; benzoate/toluate 1,2-dioxygenase reductase component: OTEC02_12995.
- 3-Fluorocatechol => 2-Fluoro-cis,cis-muconate. 3-Fluorocatechol + Oxygen <=> 2-Fluoro-cis,cis-muconate (R08114, EC 1.13.11.1). Catalysed by catechol 1,2-dioxygenase: OTEC02_08250.
- 4-Fluorocatechol => 3-Fluoro-cis,cis-muconate. 4-Fluorocatechol + Oxygen <=> 3-Fluoro-cis,cis-muconate (R08115, EC 1.13.11.1). Catalysed by catechol 1,2-dioxygenase: OTEC02_08250.
- 3-Fluoro-cis,cis-muconate <=> 4-Fluoromuconolactone (R08116, EC 5.5.1.1). Catalysed by muconate cycloisomerase: OTEC02_08260.
- 3-Fluorobenzoate => 3-Fluorocyclohexadiene-cis,cis-1,2-diol-1-carboxylate. 3-Fluorobenzoate + NADH + Oxygen + H+ <=> 3-Fluorocyclohexadiene-cis,cis-1,2-diol-1-carboxylate + NAD+ (R08108, EC 1.14.12.10). Catalysed by benzoate/toluate 1,2-dioxygenase subunit alpha: OTEC02_12985; benzoate/toluate 1,2-dioxygenase reductase component: OTEC02_12995.
- 3-Fluorocyclohexadiene-cis,cis-1,2-diol-1-carboxylate => 3-Fluorocatechol. 3-Fluorocyclohexadiene-cis,cis-1,2-diol-1-carboxylate + NAD+ <=> 3-Fluorocatechol + NADH + CO2 + H+ (R08111, EC 1.3.1.25). Catalysed by dihydroxycyclohexadiene carboxylate dehydrogenase: OTEC02_13000.
- 3-Fluorobenzoate => 5-Fluorocyclohexadiene-cis,cis-1,2-diol-1-carboxylate. 3-Fluorobenzoate + NADH + H+ + Oxygen <=> 5-Fluorocyclohexadiene-cis,cis-1,2-diol-1-carboxylate + NAD+ (R08109, EC 1.14.12.10). Catalysed by benzoate/toluate 1,2-dioxygenase subunit alpha: OTEC02_12985; benzoate/toluate 1,2-dioxygenase reductase component: OTEC02_12995.
- 5-Fluorocyclohexadiene-cis,cis-1,2-diol-1-carboxylate => 4-Fluorocatechol. 5-Fluorocyclohexadiene-cis,cis-1,2-diol-1-carboxylate + NAD+ <=> 4-Fluorocatechol + NADH + CO2 + H+ (R08112, EC 1.3.1.25). Catalysed by dihydroxycyclohexadiene carboxylate dehydrogenase: OTEC02_13000.
- 4-Fluorobenzoate => 4-Fluorocyclohexadiene-cis,cis-1,2-diol-1-carboxylate. 4-Fluorobenzoate + NADH + H+ + Oxygen <=> 4-Fluorocyclohexadiene-cis,cis-1,2-diol-1-carboxylate + NAD+ (R08110, EC 1.14.12.10). Catalysed by benzoate/toluate 1,2-dioxygenase subunit alpha: OTEC02_12985; benzoate/toluate 1,2-dioxygenase reductase component: OTEC02_12995.
- 4-Fluorocyclohexadiene-cis,cis-1,2-diol-1-carboxylate => 4-Fluorocatechol. 4-Fluorocyclohexadiene-cis,cis-1,2-diol-1-carboxylate + NAD+ <=> 4-Fluorocatechol + NADH + CO2 + H+ (R08113, EC 1.3.1.25). Catalysed by dihydroxycyclohexadiene carboxylate dehydrogenase: OTEC02_13000.
